UMP biosynthesis via de novo pathway in Fusarium mangiferae

Class: Pyrimidine metabolism. Proteins placed by automatic annotation (unreviewed entries).

Sub-pathway: (S)-dihydroorotate from bicarbonate
Step 2 of 3: aspartate carbamoyltransferase (EC 2.1.3.2); carbamoyl-phosphate synthase (glutamine-hydrolyzing) (EC 6.3.5.5); carbamoyl-phosphate synthase (ammonia) (EC 6.3.4.16); glutaminase (EC 3.5.1.2). Genes: FMAN_02864 (A0A1L7T3Z1)
  carbamoyl phosphate + L-aspartate = N-carbamoyl-L-aspartate + phosphate + H(+) [RHEA:20013]
  hydrogencarbonate + L-glutamine + 2 ATP + H2O = carbamoyl phosphate + L-glutamate + 2 ADP + phosphate + 2 H(+) [RHEA:18633]
  hydrogencarbonate + NH4(+) + 2 ATP = carbamoyl phosphate + 2 ADP + phosphate + 2 H(+) [RHEA:18029]
  L-glutamine + H2O = L-glutamate + NH4(+) [RHEA:15889]

Sub-pathway: UMP from orotate
Step 1 of 2: orotate phosphoribosyltransferase (EC 2.4.2.10). Genes: FMAN_02408 (A0A1L7TLL0)
  orotidine 5'-phosphate + diphosphate = orotate + 5-phospho-alpha-D-ribose 1-diphosphate [RHEA:10380]

Not placed at a step:
Member: dihydroorotate oxidase (fumarate) (EC 1.3.98.1). Genes: FMAN_14604 (A0A1L7UI60)
  (S)-dihydroorotate + fumarate = orotate + succinate [RHEA:30059]
Other members. Genes: FMAN_05827 (A0A1L7SV92), FMAN_02935 (A0A1L7T4B6)
